Organism: Rattus norvegicus (translated from human by orthology)
Evidence: text mining, prediction, high-throughput screens or automatic expansion of pathway diagrams; not curated as such by hand

Text-mined or predicted regulation:
- Transcription factors without a cited paper, each regulates transcription of [this gene product]: A0A8I5ZMQ8, Egr1, Ets1, Spi1 [PAZAR, DoRothEA confidence D]

Target: Ubxn1
Identifier: Q499N6
Protein name: UBX domain-containing protein 1